Phospholipid biosynthesis I

Organism: Oryza officinalis
Source: Plant Reactome R-OOF-1119402; GO: phospholipid biosynthetic process (GO:0008654)

Inferred computationally, by protein orthology, from the curated rice pathway; names of forms and residue numbers follow that pathway's proteins.

Parent pathway: Fatty acid and lipid metabolism

Steps, following the curated links (steps without a link are placed after those that make their inputs):

Step 1. G3P from DHAP
Inputs: DHAP + H+ + NAD(P)H
Outputs: G3P + NAD(P)+
Takes place in: cytosol
Where:
  DHAP = glycerone phosphate(2-)
  G3P = sn-glycerol 3-phosphate(2-)

Step 2. DHAP from G3P
Inputs: G3P [chloroplast stroma] + NAD+ [chloroplast]
Outputs: DHAP [chloroplast] + NADH [chloroplast] + H+ [chloroplast]

Step 3. G3P from DHAP
Inputs: H+ [chloroplast] + NADH [chloroplast] + DHAP [chloroplast]
Outputs: G3P [chloroplast stroma] + NAD+ [chloroplast]
Catalysed by: Homologues of Glycerol-3-phosphate dehydrogenase [chloroplast stroma], glycerol-3-phosphate dehydrogenase [NAD(P)+] activity (EC 1.1.1.94)
Where:
  Homologues of Glycerol-3-phosphate dehydrogenase = any of OfLcomp14543_c0_seq1, OfLcomp14543_c0_seq3, OfLcomp14543_c0_seq4

Step 4. Synthesis of 1-acyl-sn-glycerol-3-phosphate
Inputs: G3P + acyl-CoA
Outputs: 1-acyl LPA + CoA-SH
Takes place in: cytosol
Catalysed by: Homologues of Glycerol-3-phosphate-O-acyltransferase [endoplasmic reticulum membrane], glycerol-3-phosphate O-acyltransferase activity (EC 2.3.1.15)
Where:
  1-acyl LPA = 1-acyl-sn-glycerol 3-phosphate
  CoA-SH = coenzyme A(4-)
  Homologues of Glycerol-3-phosphate-O-acyltransferase = any of OfLcomp3022_c0_seq2, OfLcomp3022_c0_seq1

Step 5. Synthesis of phosphatidic acid
Inputs: 1-acyl LPA + acyl-CoA
Outputs: PA + CoA-SH
Takes place in: cytosol
Catalysed by: OfLcomp7930_c0_seq1 [endoplasmic reticulum membrane], 1-acylglycerol-3-phosphate O-acyltransferase activity (EC 2.3.1.51)
Where:
  PA = phosphatidate(2-)
Followed by: step 6

Step 6. CDP-DAG synthesis
Inputs: CTP [cytosol] + PA [cytosol]
Outputs: CDP-DAG [endoplasmic reticulum membrane] + PPi [cytosol]
Catalysed by: Homologues of phosphatidate cytidylyltransferase [endoplasmic reticulum membrane], phosphatidate cytidylyltransferase activity (EC 2.7.7.41)
Where:
  CDP-DAG = CDP-diacylglycerol(2-)
  Homologues of phosphatidate cytidylyltransferase = any of OfLcomp177103_c0_seq1, OfLcomp43693_c0_seq1, OfLcomp43693_c0_seq4, OfLcomp43693_c0_seq2, OfLcomp43693_c0_seq3, OfLcomp5219_c0_seq1
Followed by: step 7

Step 7. Synthesis of phosphatidylserine
Inputs: L-Ser [cytosol] + CDP-DAG [endoplasmic reticulum membrane]
Outputs: CMP [cytosol] + PS [endoplasmic reticulum membrane]
Catalysed by: Homologues of CDP-DAG-serine O-phosphatidyltransferase [endoplasmic reticulum membrane], CDP-diacylglycerol-serine O-phosphatidyltransferase activity (EC 2.7.8.8)
Where:
  L-Ser = L-serine zwitterion
  CMP = cytidine 5'-monophosphate(2-)
  PS = 3-sn-phosphatidyl-L-serine
  Homologues of CDP-DAG-serine O-phosphatidyltransferase = any of OfLcomp1003670_c0_seq1, OfLcomp10583_c0_seq19, OfLcomp10583_c0_seq13, OfLcomp10583_c0_seq21, OfLcomp10583_c0_seq2, OfLcomp10583_c0_seq32, OfLcomp10583_c0_seq25, OfLcomp444224_c0_seq1, OfLcomp10583_c0_seq26, OfLcomp10583_c0_seq14, OfLcomp10583_c0_seq24, OfLcomp10583_c0_seq6, OfLcomp10583_c0_seq29, OfLcomp10583_c0_seq23, OfLcomp10583_c0_seq1, OfLcomp10583_c0_seq15, OfLcomp10583_c0_seq30, OfLcomp10583_c0_seq8, OfLcomp10583_c0_seq31, OfLcomp10583_c0_seq34, OfLcomp10583_c0_seq10, OfLcomp10583_c0_seq12, OfLcomp10583_c0_seq22, OfLcomp10583_c0_seq16, OfLcomp10583_c0_seq18, OfLcomp57995_c0_seq1, OfLcomp10583_c0_seq33, OfLcomp10583_c0_seq17, OfLcomp10583_c0_seq5, OfLcomp420460_c0_seq1, OfLcomp10583_c0_seq7, OfLcomp10583_c0_seq28, OfLcomp10583_c0_seq20, OfLcomp10583_c0_seq4, OfLcomp10583_c0_seq27, OfLcomp10583_c0_seq9

Step 8. Decarboxylation of phosphatidylserine
Inputs: PS [mitochondrial inner membrane]
Outputs: PE [mitochondrial inner membrane] + CO2 [mitochondrial matrix]
Catalysed by: Phosphatidylserine decarboxylase [mitochondrial inner membrane], phosphatidylserine decarboxylase activity (EC 4.1.1.65)
Where:
  PE = phosphatidylethanolamine zwitterion
  Phosphatidylserine decarboxylase = any of Homologues of Phosphatidylserine decarboxylase
  Homologues of Phosphatidylserine decarboxylase = any of OfLcomp83086_c0_seq2, OfLcomp15581_c0_seq1

Step 9. DHAP from G3P
Inputs: G3P + NAD(P)+
Outputs: DHAP + H+ + NAD(P)H
Takes place in: cytosol
Catalysed by: Homologues of Glycerol-3-phosphate dehydrogenase, glycerol-3-phosphate dehydrogenase [NAD(P)+] activity (EC 1.1.1.94)

Step 10. Synthesis of phosphatidic acid
Inputs: 1-acyl-sn-glycerol-3-phosphate [chloroplast envelope] + acyl-CoA [chloroplast stroma]
Outputs: PA [chloroplast envelope] + CoA-SH [chloroplast stroma]
Catalysed by: Homologues of 1-acylglycerol-3-phosphate acyltransferase [chloroplast envelope], 1-acylglycerol-3-phosphate O-acyltransferase activity (EC 2.3.1.51)
Where:
  Homologues of 1-acylglycerol-3-phosphate acyltransferase = any of OfLcomp8340_c0_seq1, OfLcomp8340_c0_seq3, OfLcomp8340_c0_seq2, OfLcomp8340_c0_seq4

Genes (58): OfLcomp1003670_c0_seq1, OfLcomp10583_c0_seq1, OfLcomp10583_c0_seq10, OfLcomp10583_c0_seq12, OfLcomp10583_c0_seq13, OfLcomp10583_c0_seq14, OfLcomp10583_c0_seq15, OfLcomp10583_c0_seq16, OfLcomp10583_c0_seq17, OfLcomp10583_c0_seq18, OfLcomp10583_c0_seq19, OfLcomp10583_c0_seq2, OfLcomp10583_c0_seq20, OfLcomp10583_c0_seq21, OfLcomp10583_c0_seq22, OfLcomp10583_c0_seq23, OfLcomp10583_c0_seq24, OfLcomp10583_c0_seq25, OfLcomp10583_c0_seq26, OfLcomp10583_c0_seq27, OfLcomp10583_c0_seq28, OfLcomp10583_c0_seq29, OfLcomp10583_c0_seq30, OfLcomp10583_c0_seq31, OfLcomp10583_c0_seq32, OfLcomp10583_c0_seq33, OfLcomp10583_c0_seq34, OfLcomp10583_c0_seq4, OfLcomp10583_c0_seq5, OfLcomp10583_c0_seq6, OfLcomp10583_c0_seq7, OfLcomp10583_c0_seq8, OfLcomp10583_c0_seq9, OfLcomp14543_c0_seq1, OfLcomp14543_c0_seq3, OfLcomp14543_c0_seq4, OfLcomp15581_c0_seq1, OfLcomp177103_c0_seq1, OfLcomp3022_c0_seq1, OfLcomp3022_c0_seq2, OfLcomp4198_c0_seq1, OfLcomp4198_c0_seq2, OfLcomp420460_c0_seq1, OfLcomp43310_c0_seq1, OfLcomp43310_c0_seq2, OfLcomp43693_c0_seq1, OfLcomp43693_c0_seq2, OfLcomp43693_c0_seq3, OfLcomp43693_c0_seq4, OfLcomp444224_c0_seq1, OfLcomp5219_c0_seq1, OfLcomp57995_c0_seq1, OfLcomp7930_c0_seq1, OfLcomp83086_c0_seq2, OfLcomp8340_c0_seq1, OfLcomp8340_c0_seq2, OfLcomp8340_c0_seq3, OfLcomp8340_c0_seq4